Organism: Fragaria vesca
Source: MapMan bin assignment (PLAZA 5.0)

Glutaredoxin (24):
FvH4_4g17501 FvH4_5g05600 FvH4_3g08470 FvH4_4g23190 FvH4_2g24940 FvH4_2g24960 FvH4_4g17440 FvH4_4g17430 FvH4_5g05560 FvH4_2g20100 FvH4_6g53900 FvH4_2g24950 FvH4_4g17500 FvH4_2g24941 FvH4_2g31700 FvH4_3g30690 FvH4_4g17491 FvH4_4g06520 FvH4_1g12420 FvH4_6g51030 FvH4_6g38840 FvH4_4g17490 FvH4_1g27790 FvH4_4g17471

MapMan bin: Protein modification > S-glutathionylation
Identifier: 18.8
Parent bin: Protein modification
Child terms with annotated genes: Protein modification > S-glutathionylation > glutaredoxin (24)
